L-proline degradation into L-glutamate in Bradyrhizobium forestalis

Class: Amino-acid degradation. Proteins placed by automatic annotation (unreviewed entries).

Sub-pathway: L-glutamate from L-proline
Step 2 of 2: L-glutamate gamma-semialdehyde dehydrogenase (EC 1.2.1.88); proline dehydrogenase (EC 1.5.5.2). Genes: CVM73_31540 (A0A2M8R0N2)
  L-glutamate 5-semialdehyde + NAD(+) + H2O = L-glutamate + NADH + 2 H(+) [RHEA:30235]
  L-proline + a quinone = (S)-1-pyrroline-5-carboxylate + a quinol + H(+) [RHEA:23784]
